Organism: Phytohabitans rumicis. Proteins placed by automatic annotation (unreviewed entries).

Sub-pathway: L-leucine from 3-methyl-2-oxobutanoate
Step 1 of 4: 2-isopropylmalate synthase (EC 2.3.3.13). Genes: leuA_2 (Prum_044400, A0A6V8L730)
  3-methyl-2-oxobutanoate + acetyl-CoA + H2O = (2S)-2-isopropylmalate + CoA + H(+) [RHEA:21524]
Step 2 of 4: 3-isopropylmalate dehydratase (EC 4.2.1.33). Genes: leuC (Prum_027750, A0A6V8KVM0), leuD (Prum_027740, A0A6V8KVM2)
  (2R,3S)-3-isopropylmalate = (2S)-2-isopropylmalate [RHEA:32287]
Step 4 of 4: branched-chain-amino-acid transaminase (EC 2.6.1.42). Genes: ilvE (Prum_027980, A0A6V8L4V6)
  L-leucine + 2-oxoglutarate = 4-methyl-2-oxopentanoate + L-glutamate [RHEA:18321]
  L-valine + 2-oxoglutarate = 3-methyl-2-oxobutanoate + L-glutamate [RHEA:24813]
  L-isoleucine + 2-oxoglutarate = (S)-3-methyl-2-oxopentanoate + L-glutamate [RHEA:24801]

Pathway: L-leucine biosynthesis (amino-acid biosynthesis) in Phytohabitans rumicis.
